A KEGG organism pathway
Organism: Papaver somniferum (opium poppy) (Eukaryotes > Plants > Eudicots > Poppy family)
Genes are placed on KEGG's reference pathway by orthology. The organism may not use every step.

[Interactions and regulation (reference wiring, genes placed by orthology)]
- 113303042 [CHMP1]/113352248 [CHMP1] binds 113309943 [VPS4] group (113309943 [VPS4], 113310162 [VPS4], 113321774 [VPS4], 113326423 [VPS4]) and 113294456 [CHMP2A]/113335617 [CHMP2A]/113296883 [CHMP2B].

[Genes]
- 113283286: phosphatidylinositol 4-phosphate 5-kinase 1-like [K00889; EC 2.7.1.68]
- 113299198: phosphatidylinositol 4-phosphate 5-kinase 9-like isoform X1 [K00889; EC 2.7.1.68]
- 113309721: phosphatidylinositol 4-phosphate 5-kinase 9-like [K00889; EC 2.7.1.68]
- 113310450: phosphatidylinositol 4-phosphate 5-kinase 6-like [K00889; EC 2.7.1.68]
- 113313367: phosphatidylinositol 4-phosphate 5-kinase 6-like [K00889; EC 2.7.1.68]
- 113322344: phosphatidylinositol 4-phosphate 5-kinase 6-like [K00889; EC 2.7.1.68]
- 113325435: phosphatidylinositol 4-phosphate 5-kinase 6-like [K00889; EC 2.7.1.68]
- 113338704: phosphatidylinositol 4-phosphate 5-kinase 9-like [K00889; EC 2.7.1.68]
- 113346335: phosphatidylinositol 4-phosphate 5-kinase 7-like [K00889; EC 2.7.1.68]
- 113356263: phosphatidylinositol 4-phosphate 5-kinase 1-like [K00889; EC 2.7.1.68]
- 113356491: phosphatidylinositol 4-phosphate 5-kinase 8-like [K00889; EC 2.7.1.68]
- 113358485: phosphatidylinositol 4-phosphate 5-kinase 10-like isoform X1 [K00889; EC 2.7.1.68]
- 113274793: phospholipase D gamma 1-like [K01115; EC 3.1.4.4]
- 113274794: phospholipase D beta 1-like [K01115; EC 3.1.4.4]
- 113289031: phospholipase D delta-like [K01115; EC 3.1.4.4]
- 113291563: phospholipase D delta-like [K01115; EC 3.1.4.4]
- 113295213: phospholipase D alpha 4-like isoform X1 [K01115; EC 3.1.4.4]
- 113304319: phospholipase D gamma 1-like [K01115; EC 3.1.4.4]
- 113304588: phospholipase D beta 1-like [K01115; EC 3.1.4.4]
- 113306711: phospholipase D delta-like [K01115; EC 3.1.4.4]
- 113317845: phospholipase D alpha 4-like [K01115; EC 3.1.4.4]
- 113319124: phospholipase D zeta 1-like [K01115; EC 3.1.4.4]
- 113319388: phospholipase D zeta 1-like [K01115; EC 3.1.4.4]
- 113341011: phospholipase D alpha 1-like isoform X1 [K01115; EC 3.1.4.4]
- 113345437: phospholipase D zeta 1-like isoform X1 [K01115; EC 3.1.4.4]
- 113347839: phospholipase D alpha 1-like [K01115; EC 3.1.4.4]
- 113350555: phospholipase D alpha 1-like [K01115; EC 3.1.4.4]
- 113355188: phospholipase D alpha 1-like [K01115; EC 3.1.4.4]
- 113355267: phospholipase D zeta 1-like isoform X1 [K01115; EC 3.1.4.4]
- 113355809: phospholipase D alpha 1-like isoform X1 [K01115; EC 3.1.4.4]
- 113284336: dynamin-2A-like [K01528; EC 3.6.5.5]
- 113332048: dynamin-2A-like [K01528; EC 3.6.5.5]
- 113347315: dynamin-2A-like [K01528; EC 3.6.5.5]
- 113355503: dynamin-2A-like [K01528; EC 3.6.5.5]
- 113272004: heat shock 70 kDa protein II-like [K03283]
- 113272175: heat shock cognate 70 kDa protein 2-like [K03283]
- 113272271: heat shock cognate 70 kDa protein-like [K03283]
- 113273143: heat shock 70 kDa protein 18-like [K03283]
- 113273530: heat shock cognate 70 kDa protein-like [K03283]
- 113273693: probable mediator of RNA polymerase II transcription subunit 37e [K03283]
- 113278701: probable mediator of RNA polymerase II transcription subunit 37e [K03283]
- 113280284: heat shock cognate 70 kDa protein-like [K03283]
- 113282626: probable mediator of RNA polymerase II transcription subunit 37e [K03283]
- 113287014: probable mediator of RNA polymerase II transcription subunit 37c [K03283]
- 113293439: heat shock cognate 70 kDa protein-like [K03283]
- 113294212: heat shock cognate 70 kDa protein-like [K03283]
- 113296245: heat shock cognate 70 kDa protein 2-like isoform X1 [K03283]
- 113298080: heat shock 70 kDa protein-like [K03283]
- 113298973: stromal 70 kDa heat shock-related protein, chloroplastic-like [K03283]
- 113299583: probable mediator of RNA polymerase II transcription subunit 37c [K03283]
- 113305010: heat shock cognate 70 kDa protein-like [K03283]
- 113306263: probable mediator of RNA polymerase II transcription subunit 37c [K03283]
- 113309074: heat shock cognate 70 kDa protein 2-like [K03283]
- 113309702: probable mediator of RNA polymerase II transcription subunit 37c isoform X1 [K03283]
- 113309797: probable mediator of RNA polymerase II transcription subunit 37c isoform X1 [K03283]
- 113310110: probable mediator of RNA polymerase II transcription subunit 37e [K03283]
- 113310382: probable mediator of RNA polymerase II transcription subunit 37c [K03283]
- 113311579: probable mediator of RNA polymerase II transcription subunit 37c [K03283]
- 113312099: heat shock 70 kDa protein-like [K03283]
- 113312100: heat shock cognate 70 kDa protein-like [K03283]
- 113312103: heat shock 70 kDa protein-like [K03283]
- 113312104: heat shock 70 kDa protein-like [K03283]
- 113312107: heat shock 70 kDa protein-like [K03283]
- 113313191: stromal 70 kDa heat shock-related protein, chloroplastic-like [K03283]
- 113314100: heat shock cognate 70 kDa protein 2-like [K03283]
- 113317913: probable mediator of RNA polymerase II transcription subunit 37c [K03283]
- 113318326: heat shock 70 kDa protein 18-like [K03283]
- 113318603: heat shock cognate 70 kDa protein 2-like isoform X1 [K03283]
- 113318610: heat shock 70 kDa protein 18-like isoform X1 [K03283]
- 113320575: heat shock 70 kDa protein 18-like [K03283]
- 113320592: probable mediator of RNA polymerase II transcription subunit 37c [K03283]
- 113320632: heat shock cognate 70 kDa protein-like [K03283]
- 113320699: heat shock 70 kDa protein 18-like [K03283]
- 113320706: probable mediator of RNA polymerase II transcription subunit 37e [K03283]
- 113320763: heat shock cognate 70 kDa protein-like [K03283]
- 113320794: heat shock cognate 71 kDa protein-like [K03283]
- 113320840: heat shock cognate 70 kDa protein-like isoform X1 [K03283]
- 113320856: heat shock cognate 70 kDa protein 2-like [K03283]
- 113320866: probable mediator of RNA polymerase II transcription subunit 37e [K03283]
- 113320887: heat shock cognate 70 kDa protein-like [K03283]
- 113320952: heat shock 70 kDa protein 18-like [K03283]
- 113322420: probable mediator of RNA polymerase II transcription subunit 37e [K03283]
- 113328289: heat shock cognate 70 kDa protein-like isoform X1 [K03283]
- 113328745: heat shock 70 kDa protein 18-like [K03283]
- 113328893: heat shock 70 kDa protein 18-like isoform X1 [K03283]
- 113329064: heat shock 70 kDa protein 18-like [K03283]
- 113329583: heat shock 70 kDa protein 18-like [K03283]
- 113329671: heat shock cognate 70 kDa protein-like [K03283]
- 113329673: heat shock cognate 70 kDa protein-like [K03283]
- 113329930: heat shock cognate 70 kDa protein-like [K03283]
- 113329931: probable mediator of RNA polymerase II transcription subunit 37c [K03283]
- 113331922: heat shock cognate 70 kDa protein-like [K03283]
- 113334266: probable mediator of RNA polymerase II transcription subunit 37e [K03283]
- 113338599: heat shock 70 kDa protein 18-like [K03283]
- 113338603: heat shock 70 kDa protein-like [K03283]
- 113338819: stromal 70 kDa heat shock-related protein, chloroplastic-like [K03283]
- 113343318: heat shock cognate 70 kDa protein-like [K03283]
- 113343472: probable mediator of RNA polymerase II transcription subunit 37c [K03283]
- 113343523: probable mediator of RNA polymerase II transcription subunit 37c isoform X1 [K03283]
- 113343542: probable mediator of RNA polymerase II transcription subunit 37c [K03283]
- 113344774: probable mediator of RNA polymerase II transcription subunit 37e [K03283]
- 113344859: heat shock cognate 70 kDa protein 2-like [K03283]
- 113345422: probable mediator of RNA polymerase II transcription subunit 37c [K03283]
- 113347854: heat shock 70 kDa protein [K03283]
- 113349529: heat shock 70 kDa protein-like [K03283]
- 113350358: probable mediator of RNA polymerase II transcription subunit 37c [K03283]
- 113355354: probable mediator of RNA polymerase II transcription subunit 37c [K03283]
- 113355355: probable mediator of RNA polymerase II transcription subunit 37c [K03283]
- 113358092: probable mediator of RNA polymerase II transcription subunit 37c [K03283]
- 113358732: stromal 70 kDa heat shock-related protein, chloroplastic [K03283]
- 113297177: actin-related protein 2/3 complex subunit 5A-like [K05754]
- 113304697: actin-related protein 2/3 complex subunit 5A-like [K05754]
- 113283010: actin-related protein 2/3 complex subunit 4-like [K05755]
- 113300613: actin-related protein 2/3 complex subunit 4 [K05755]
- 113290187: actin-related protein 2/3 complex subunit 3 [K05756]
- 113341961: actin-related protein 2/3 complex subunit 3-like [K05756]
- 113281528: actin-related protein 2/3 complex subunit 1A-like [K05757]
- 113287195: actin-related protein 2/3 complex subunit 1A-like [K05757]
- 113299106: actin-related protein 2/3 complex subunit 2A-like [K05758]
- 113306961: actin-related protein 2/3 complex subunit 2A-like [K05758]
- 113309768: actin-related protein 2/3 complex subunit 2B [K05758]
- 113322750: actin-related protein 2/3 complex subunit 2B-like isoform X1 [K05758]
- 113298296: ras-related protein Rab5-like [K07887, K07889]
- 113298653: ras-related protein RABF1-like [K07887]
- 113299829: ras-related protein RHN1-like isoform X1 [K07887]
- 113303220: ras-related protein Rab5 [K07887, K07889]
- 113303746: ras-related protein RABF2b-like isoform X1 [K07887]
- 113314185: ras-related protein RABF1-like [K07887]
- 113338225: ras-related protein RABF1-like [K07887]
- 113282920: ras-related protein Rab7-like [K07897; EC 3.6.5.2]
- 113287053: ras-related protein Rab7-like isoform X1 [K07897; EC 3.6.5.2]
- 113303843: ras-related protein Rab7 [K07897; EC 3.6.5.2]
- 113316238: ras-related protein Rab7-like [K07897; EC 3.6.5.2]
- 113317068: ras-related protein Rab7 [K07897; EC 3.6.5.2]
- 113330581: ras-related protein Rab7-like [K07897; EC 3.6.5.2]
- 113357060: ras-related protein Rab7 [K07897; EC 3.6.5.2]
- 113271576: ras-related protein RABE1c-like [K07901]
- 113281151: ras-related protein RABE1c-like [K07901]
- 113298701: ras-related protein RABE1c-like [K07901]
- 113303534: ras and EF-hand domain-containing protein-like isoform X1 [K07901]
- 113309707: ras-related protein RABE1d-like [K07901]
- 113310651: ras-related protein RABE1c-like [K07901]
- 113310903: ras-related protein RABE1c-like [K07901]
- 113314272: ras-related protein RABE1c-like [K07901]
- 113322957: ras-related protein RABE1c [K07901]
- 113338763: ras-related protein RABE1d-like [K07901]
- 113343543: ras-related protein RABE1c-like [K07901]
- 113283346: ras-related protein RABA2a-like [K07904]
- 113283872: ras-related protein RABA5e-like [K07904]
- 113287522: ras-related protein RABA1f [K07904]
- 113288122: ras-related protein RABA5a-like [K07904]
- 113290376: ras-related protein Rab11D-like [K07904]
- 113302211: ras-related protein RIC2-like [K07904]
- 113302656: ras-related protein RABA5a-like [K07904]
- 113306558: ras-related protein RABA2a-like [K07904]
- 113307732: ras-related protein RABA1f-like [K07904]
- 113308338: ras-related protein Rab2BV-like [K07904]
- 113310777: ras-related protein RGP1 [K07904]
- 113314210: ras-related protein RABA5e-like [K07904]
- 113318285: ras-related protein RABA1f-like [K07904]
- 113320756: ras-related protein Rab2BV-like [K07904]
- 113322112: ras-related protein Rab11C-like isoform X1 [K07904]
- 113322119: ras-related protein Rab2BV [K07904]
- 113323023: ras-related protein RGP1 [K07904]
- 113336015: ras-related protein Rab11D [K07904]
- 113339277: ras-related protein RABA3-like [K07904]
- 113345934: ras-related protein Rab2BV-like [K07904]
- 113346315: ras-related protein RIC2-like [K07904]
- 113348771: ras-related protein RABA1f-like [K07904]
- 113356025: ras-related protein RABA2a [K07904]
- 113356339: ras-related protein RIC2 [K07904]
- 113356474: ras-related protein RIC2-like [K07904]
- 113356539: ras-related protein RABA2a-like [K07904]
- 113273780: ADP-ribosylation factor 2-like [K07937]
- 113277770: ADP-ribosylation factor 2-like [K07937]
- 113280280: ADP-ribosylation factor 2-like [K07937]
- 113282426: ADP-ribosylation factor-like isoform X1 [K07937]
- 113287287: ADP-ribosylation factor 1 [K07937]
- 113290019: ADP-ribosylation factor 2-like [K07937]
- 113295011: ADP-ribosylation factor 1 [K07937]
- 113297596: ADP-ribosylation factor 1-like 2 [K07937]
- 113300084: ADP-ribosylation factor-like [K07937]
- 113301788: ADP-ribosylation factor 1-like 2 [K07937]
- 113317985: ADP-ribosylation factor-like [K07937]
- 113326703: ADP-ribosylation factor [K07937]
- 113332404: ADP-ribosylation factor [K07937]
- 113346711: ADP-ribosylation factor 1-like isoform X1 [K07937]
- 113356883: ADP-ribosylation factor 1-like [K07937]
- 113319612: F-actin-capping protein subunit alpha-like [K10364]
- 113350261: F-actin-capping protein subunit alpha-like [K10364]
- 113282773: probable F-actin-capping protein subunit beta [K10365]
- 113287037: probable F-actin-capping protein subunit beta [K10365]
- 113309307: AP-2 complex subunit alpha-1-like [K11824]
- 113297380: AP-2 complex subunit mu [K11826]
- 113288858: AP-2 complex subunit sigma-like [K11827]
- 113330202: AP-2 complex subunit sigma-like [K11827]
- 113357137: AP-2 complex subunit sigma [K11827]
- 113275388: AMSH-like ubiquitin thioesterase 1 isoform X1 [K11866; EC 3.4.19.12]
- 113282231: AMSH-like ubiquitin thioesterase 1 [K11866; EC 3.4.19.12]
- 113300042: AMSH-like ubiquitin thioesterase 2 isoform X1 [K11866; EC 3.4.19.12]
- 113317734: AMSH-like ubiquitin thioesterase 2 [K11866; EC 3.4.19.12]
- 113325058: AMSH-like ubiquitin thioesterase 3 [K11866; EC 3.4.19.12]
- 113333076: AMSH-like ubiquitin thioesterase 3 [K11866; EC 3.4.19.12]
- 113346872: AMSH-like ubiquitin thioesterase 3 [K11866; EC 3.4.19.12]
- 113360840: AMSH-like ubiquitin thioesterase 3 isoform X1 [K11866; EC 3.4.19.12]
- 113309446: protein ELC-like [K12183]
- 113316175: protein ELC-like [K12183]
- 113338705: protein ELC-like [K12183]
- 113356169: protein ELC-like [K12183]
- 113298736: vacuolar protein-sorting-associated protein 37 homolog 1-like [K12185]
- 113339084: vacuolar protein-sorting-associated protein 37 homolog 1-like [K12185]
- 113309117: ESCRT-II complex subunit VPS36 [K12190]
- 113294456: vacuolar protein sorting-associated protein 2 homolog 1-like [K12191]
- 113335617: vacuolar protein sorting-associated protein 2 homolog 2-like [K12191]
- 113296883: vacuolar protein sorting-associated protein 2 homolog 3-like [K12192]
- 113309943: protein SUPPRESSOR OF K(+) TRANSPORT GROWTH DEFECT 1-like isoform X1 [K12196]
- 113310162: protein SUPPRESSOR OF K(+) TRANSPORT GROWTH DEFECT 1 [K12196]
- 113321774: protein SUPPRESSOR OF K(+) TRANSPORT GROWTH DEFECT 1-like [K12196]
- 113326423: protein SUPPRESSOR OF K(+) TRANSPORT GROWTH DEFECT 1-like [K12196]
- 113303042: ESCRT-related protein CHMP1A [K12197]
- 113352248: ESCRT-related protein CHMP1A-like [K12197]
- 113284030: clathrin interactor EPSIN 2-like [K12471]
- 113309674: ENTH domain-containing protein C794.11c-like [K12471]
- 113348053: clathrin interactor EPSIN 1-like [K12471]
- 113356617: vacuolar protein sorting-associated protein 45 homolog isoform X1 [K12479]
- 113278908: probable ADP-ribosylation factor GTPase-activating protein AGD13 isoform X1 [K12486]
- 113348677: ADP-ribosylation factor GTPase-activating protein AGD5-like [K12486]
- 113281153: ADP-ribosylation factor GTPase-activating protein AGD3-like [K12489]
- 113310096: ADP-ribosylation factor GTPase-activating protein AGD7-like [K12492]
- 113271386: actin-related protein 2-like [K17260]
- 113281422: actin-related protein 2 [K17260]
- 113297094: LOW QUALITY PROTEIN: WASH complex subunit 5-like [K18464]
- 113299451: actin-related protein 3-like [K18584]
- 113341910: actin-related protein 3 [K18584]
- 113290844: protein EARLY-RESPONSIVE TO DEHYDRATION 7, chloroplastic-like [K19366]
- 113336023: protein EARLY-RESPONSIVE TO DEHYDRATION 7, chloroplastic-like [K19366]
- 113291075: extensin-like [K23612]

The pathway described above: Endocytosis - Papaver somniferum (opium poppy)
KEGG pathway psom04144
Class: Cellular Processes > Transport and catabolism

Endocytosis is a mechanism for cells to remove ligands, nutrients, and plasma membrane (PM) proteins, and lipids from the cell surface, bringing them into the cell interior. Transmembrane proteins entering through clathrin-dependent endocytosis (CDE) have sequences in their cytoplasmic domains that bind to the APs (adaptor-related protein complexes) and enable their rapid removal from the PM. In addition to APs and clathrin, there are numerous accessory proteins including dynamin. Depending on the various proteins that enter the endosome membrane, these cargoes are sorted to distinct destinations. Some cargoes, such as nutrient receptors, are recycled back to the PM. Ubiquitylated membrane proteins, such as activated growth-factor receptors, are sorted into intraluminal vesicles and eventually end up in the lysosome lumen via multivesicular endosomes (MVEs). There are distinct mechanisms of clathrin-independent endocytosis (CIE) depending upon the cargo and the cell type.
